Organism: Teichococcus deserti. Proteins placed by automatic annotation (unreviewed entries).

Member: gamma-glutamyltransferase (EC 2.3.2.2); glutathione gamma-glutamate hydrolase (EC 3.4.19.13). Genes: BKE38_04890 (A0A1V2H605), BKE38_00845 (A0A1V2H979)
  an N-terminal (5-L-glutamyl)-[peptide] + an alpha-amino acid = 5-L-glutamyl amino acid + an N-terminal L-alpha-aminoacyl-[peptide] [RHEA:23904]
  an S-substituted glutathione + H2O = an S-substituted L-cysteinylglycine + L-glutamate [RHEA:59468]
  glutathione + H2O = L-cysteinylglycine + L-glutamate [RHEA:28807]
Member: glutathione gamma-glutamate hydrolase (EC 3.4.19.13); gamma-glutamyltransferase (EC 2.3.2.2). Genes: BKE38_22250 (A0A1V2GWV6), BKE38_08165 (A0A1V2H4Z9)
  glutathione + H2O = L-cysteinylglycine + L-glutamate [RHEA:28807]
  an N-terminal (5-L-glutamyl)-[peptide] + an alpha-amino acid = 5-L-glutamyl amino acid + an N-terminal L-alpha-aminoacyl-[peptide] [RHEA:23904]
  an S-substituted glutathione + H2O = an S-substituted L-cysteinylglycine + L-glutamate [RHEA:59468]
Member: glutathione gamma-glutamate hydrolase (EC 3.4.19.13); gamma-glutamyltransferase (EC 2.3.2.2). Genes: BKE38_16245 (A0A1V2H076)
  glutathione + H2O = L-cysteinylglycine + L-glutamate [RHEA:28807]
  an S-substituted glutathione + H2O = an S-substituted L-cysteinylglycine + L-glutamate [RHEA:59468]
  an N-terminal (5-L-glutamyl)-[peptide] + an alpha-amino acid = 5-L-glutamyl amino acid + an N-terminal L-alpha-aminoacyl-[peptide] [RHEA:23904]
Member: glutathione gamma-glutamate hydrolase (EC 3.4.19.13); gamma-glutamyltransferase (EC 2.3.2.2). Genes: BKE38_19370 (A0A1V2GYW7), BKE38_09020 (A0A1V2H5V2)
  an S-substituted glutathione + H2O = an S-substituted L-cysteinylglycine + L-glutamate [RHEA:59468]
  an N-terminal (5-L-glutamyl)-[peptide] + an alpha-amino acid = 5-L-glutamyl amino acid + an N-terminal L-alpha-aminoacyl-[peptide] [RHEA:23904]
  glutathione + H2O = L-cysteinylglycine + L-glutamate [RHEA:28807]
Member: glutathione gamma-glutamate hydrolase (EC 3.4.19.13); gamma-glutamyltransferase (EC 2.3.2.2). Genes: BKE38_10320 (A0A1V2H3N2)
  an S-substituted glutathione + H2O = an S-substituted L-cysteinylglycine + L-glutamate [RHEA:59468]
  glutathione + H2O = L-cysteinylglycine + L-glutamate [RHEA:28807]
  an N-terminal (5-L-glutamyl)-[peptide] + an alpha-amino acid = 5-L-glutamyl amino acid + an N-terminal L-alpha-aminoacyl-[peptide] [RHEA:23904]

Pathway: glutathione metabolism (sulfur metabolism) in Teichococcus deserti.
